AGORA2 Acidaminococcus intestini RyC MR95: Reactions with no subsystem
Organism: Acidaminococcus intestini RyC MR95
3 reactions.

1. ATP synthase (four protons for one ATP), periplasmatic
   ADP [cytosol] + 4 H+ [periplasm] + phosphate [cytosol] → ATP [cytosol] + H2O [cytosol] + 3 H+ [cytosol]

2. hydrogen:ferredoxin oxidoreductase, EC 1.12.7.2
   Reduced ferredoxin → Oxidized ferredoxin + Hydrogen  (cytosol)

3. biomass345
   0.0030965 10-Formyltetrahydrofolate + 0.0030965 2-Demethylmenaquinone 8 + 0.0030965 5-Methyltetrahydrofolate + 0.0030965 acyl carrier protein + 0.025011 Peptidoglycan polymer (n subunits) + 0.0030965 Adenosylcobalamin + 0.42793 L-alanine + 0.0030965 S-Adenosyl-L-methionine + 0.2467 L-arginine + 0.20083 L-asparagine + 0.20083 L-aspartate + 40.1102 ATP + 0.0030965 calcium(2+) + 0.0030965 Chloride + 0.010648 cardiolipin (tetraoctadecanoyl, n-C18:0) + 0.010648 cardiolipin (14-methyl-hexadecanoyl, anteiso-C17) + 0.010648 cardiolipin (15-methyl-hexadecanoyl, iso-C17) + 0.0030965 CoA + 0.0030965 Co2+ + 0.025011 core oligosaccharide lipid A + 0.084104 CTP + 0.0030965 Cu2+ + 0.076146 L-cysteine + 0.016021 dATP + 0.016021 dCTP + 0.016021 dGTP + DNA replication + 0.02504 dTDP-L-rhamnose + 0.016021 dTTP + 0.0030965 FAD + 0.0030965 Fe2+ + 0.0030965 Fe3+ + 0.21909 L-glutamine + 0.21909 L-glutamate + 0.50987 Glycine + 0.0030965 Reduced glutathione + 0.13541 GTP + 35.5403 H2O + 0.079264 L-histidine + 0.2418 L-isoleucine + 0.0030965 potassium + 0.02504 KDO(2)-lipid IV(A) with laurate + 0.37539 L-leucine + 0.28544 L-lysine + 0.1278 L-methionine + 0.0030965 magnesium + 0.0030965 Mn2+ + 0.0030965 Menaquinone 8 + 0.0030965 NAD+ + 0.0030965 NADP+ + 0.010648 phosphatidylethanolamine (dioctadecanoyl, n-C18:0) + 0.010648 Phosphatidylethanolamine (14-methyl-hexadecanoyl, anteiso-C17) + 0.010648 Phosphatidylethanolamine (15-methyl-hexadecanoyl, iso-C17) + 0.010648 Phosphatidylglycerol (dioctadecanoyl, n-C18:0) + 0.010648 Phosphatidylglycerol (14-methyl-hexadecanoyl, anteiso-C17) + 0.010648 Phosphatidylglycerol (15-methyl-hexadecanoyl, iso-C17) + 0.15452 L-phenylalanine + 0.0030965 Protoheme + 0.18435 L-proline + Protein biosynthesis + 0.0030965 Putrescine + 0.0030965 Pyridoxal 5-phosphate + 0.0030965 Ubiquinone-8 + 0.0030965 Riboflavin + RNA transcription + 0.17946 L-serine + 0.0030965 Siroheme + 0.0030965 sulfate + 0.0030965 Spermidine + 0.0030965 5,6,7,8-Tetrahydrofolate + 0.0030965 Thiamine diphosphate + 0.21107 L-threonine + 0.047202 L-tryptophan + 0.12068 L-tyrosine + 0.025011 Undecaprenyl diphosphate + 0.090832 UTP + 0.35223 L-valine + 0.0030965 Zinc → 0.025011 Peptidoglycan polymer (n-1 subunits) + 40 ADP + 0.0030965 apoprotein + Produced biomass + 0.0030965 Cobinamide + 0.0030965 5,6-Dimethylbenzimidazole + 40 H+ + 39.9969 phosphate + 0.4846 Diphosphate  (cytosol)